One subsystem of 1348632.3 (emmamglass/ProbioticsAndWomensHealth), a genome-scale metabolic model of Pseudolactococcus plantarum NBRC 100936: 4 reactions and 6 genes.
The model file names no subsystems; reactions are grouped by the subsystem or pathway that their identifiers have in BiGG, VMH, KEGG or MetaCyc, so a group may be only a fragment of its pathway.
Identifiers like rrs:RoseRS_2559 are KEGG genes, often of other species, which seem to stand in for this genome's matching genes.

- L-Alanine <=> D-Alanine in the cytosol. ALAR (EC 5.1.1.1), encoded by rrs:RoseRS_2559 or lpk:LACPI_0920.
- D-Alanine + 2-Oxoglutarate <=> D-Glutamate + Pyruvate in the cytosol. D-Alanine Aminotransferase (EC 2.6.1.21), encoded by lrn:CMV25_04305.
- (Ribitol phosphate)n + ATP + D-Alanine <=> O-D-Alanyl-poly(ribitol phosphate) + PPi + AMP + H+ in the cytosol. D-Alanine:poly(ribitol phosphate) ligase (AMP-forming) (EC 6.1.1.13), encoded by lpk:LACPI_1278 or lrn:CMV25_10570.
- ATP + 2 D-Alanine => ADP + Phosphate + H+ + Ala-Ala in the cytosol. ALAALAr (EC 6.3.2.4), encoded by lpk:LACPI_0427.

Genes: lrn:CMV25_04305, rrs:RoseRS_2559, lpk:LACPI_0920, lpk:LACPI_1278, lrn:CMV25_10570, lpk:LACPI_0427

Subsystem: D-Alanine metabolism